Clusters of the STRING functional association network
Organism: Methylococcus capsulatus str. Bath
Each line gives the genes, then the name.

pgl-1, zwf-1, gnd, pgl-2, zwf-2 -> NADPH regeneration
rpiB, rpiA, rpe, hxlAB, tkt-1, hxlA, hxlB -> Pentose phosphate pathway
MCA_RS07795, MCA_RS07800, ackA, MCA_RS07810, MCA1591 -> Mixed, incl. acetyl-CoA biosynthetic process, and Aldehyde-lyase activity
glgP-1, glgX, pgm, MCA_RS03265, MCA_RS04630, MCA_RS07045, malQ, glgC, glgB, glgA, bgl, MCA_RS07790, MCA_RS09425, MCA_RS09505, MCA_RS09510, MCA_RS09520, MCA_RS10355, glgP-2, MCA_RS12755, glgA2 -> Starch and sucrose metabolism, and ABC-type carbohydrate transporter activity
glgP-1, glgX, pgm, MCA_RS07045, malQ, glgC, glgB, glgA, MCA_RS10355, glgP-2, MCA_RS12755, glgA2 -> Glycogen metabolic process, and Starch and sucrose metabolism
glgP-1, glgX, malQ, glgC, glgB, glgA -> Glycogen metabolic process
MCA_RS07790, MCA_RS09425, MCA_RS09505, MCA_RS09510, MCA_RS09520 -> ABC-type carbohydrate transporter activity, and Bacterial extracellular solute-binding protein
sgaA, MCA_RS06925, MCA_RS06930, glcF, glcE, glcD, MCA_RS07390, MCA_RS07395, MCA_RS08560, MCA_RS08605, cbbZ, cbbL, cbbS, MCA_RS14905, cbbP -> Glyoxylate and dicarboxylate metabolism, and Rhomboid family
sgaA, MCA_RS06925, glcF, glcE, glcD, MCA_RS08560, MCA_RS08605 -> Mixed, incl. (S)-2-hydroxy-acid oxidase activity, and 4Fe-4S dicluster domain
MCA_RS06930, cbbZ, cbbL, cbbS, cbbP -> Carbon fixation, and Glycolate metabolic process
MCA_RS00090, MCA_RS05090, cutA, prmA, MCA_RS16250, MCA_RS05135, MCA_RS08575, dtD, MCA_RS08585, dusB, fis -> Mixed, incl. PUA-like superfamily, and tRNA-dihydrouridine synthase
MCA_RS00090, MCA_RS05090, cutA, prmA, MCA_RS16250, MCA_RS05135 -> Mixed, incl. PUA-like superfamily, and Methyltransferase small domain
MCA_RS08575, dtD, MCA_RS08585, dusB, fis -> Mixed, incl. tRNA-dihydrouridine synthase, and D-amino acid metabolic process
gmhA, lpxA-1, lpxB, MCA_RS02160, MCA_RS02165, exbB2, MCA_RS02175, MCA_RS02180, MCA_RS02185, MCA_RS02190, MCA_RS02195, MCA_RS02200, MCA_RS02350, MCA_RS03130, MCA_RS03135, MCA_RS03140, lpxK, MCA_RS03150, kdsB, MCA_RS03160, MCA_RS03300, MCA_RS03305, MCA_RS03310, hpnR, rapZ, yfiA, lptB, lptA, lptC, MCA_RS03665, MCA_RS03670, rlpA, erpA2, tolQ, tolR, tolA, tolB, pal, cpoB, queE, queC, lpxH, rfaE, MCA_RS09585, kdtA, gmhB, lptF, lptG, MCA_RS11450, lpxC, queF, MCA_RS11980, rnhB, lpxA-2, fabZ, MCA_RS12000, kdsA, lpxD -> Mixed, incl. Lipopolysaccharide biosynthesis, and Protein transport
gmhA, lpxA-1, lpxB, MCA_RS02350, lpxK, kdsB, hpnR, rapZ, yfiA, lptB, lptA, lptC, MCA_RS03665, MCA_RS03670, rlpA, erpA2, lpxH, rfaE, kdtA, gmhB, lptF, lptG, lpxC, MCA_RS11980, rnhB, lpxA-2, fabZ, MCA_RS12000, kdsA, lpxD -> Lipopolysaccharide biosynthesis, and Permease LptG/LptF-related
gmhA, lpxA-1, lpxB, MCA_RS02350, lpxK, kdsB, MCA_RS03665, MCA_RS03670, lpxH, rfaE, kdtA, gmhB, lpxC, MCA_RS11980, rnhB, lpxA-2, fabZ, MCA_RS12000, kdsA, lpxD -> Lipopolysaccharide biosynthesis
lpxA-1, lpxB, MCA_RS02350, lpxK, kdsB, MCA_RS03665, MCA_RS03670, lpxH, kdtA, lpxC, lpxA-2, fabZ, kdsA, lpxD -> Lipopolysaccharide biosynthesis
lpxA-1, lpxB, lpxH, lpxC, lpxA-2, fabZ, lpxD -> Lipid A metabolic process
hpnR, rapZ, yfiA, lptB, lptA, lptC, rlpA, erpA2, lptF, lptG -> Mixed, incl. Permease LptG/LptF-related, and Lipopolysaccharide transport
lptB, lptA, lptC, lptF, lptG -> Permease LptG/LptF-related, and Lipopolysaccharide transport
MCA_RS02160, MCA_RS02165, exbB2, MCA_RS02175, MCA_RS02180, MCA_RS02185, MCA_RS02190, MCA_RS02195, MCA_RS02200, MCA_RS03130, MCA_RS03135, MCA_RS03140, MCA_RS03150, MCA_RS03160, MCA_RS03300, MCA_RS03305, MCA_RS03310, tolQ, tolR, tolA, tolB, pal, cpoB, queE, queC, MCA_RS09585, MCA_RS11450, queF -> Mixed, incl. MotA/TolQ/ExbB proton channel, and TonB/TolA, C-terminal
MCA_RS02160, MCA_RS02165, exbB2, MCA_RS02175, MCA_RS02180, MCA_RS02185, MCA_RS02190, MCA_RS02195, MCA_RS02200, MCA_RS03130, MCA_RS03135, MCA_RS03140, MCA_RS03150, MCA_RS03160, MCA_RS03300, MCA_RS03305, MCA_RS03310, MCA_RS09585, MCA_RS11450 -> Protein transport, and TonB, C-terminal
MCA_RS02160, MCA_RS02165, exbB2, MCA_RS02175, MCA_RS02180, MCA_RS02185, MCA_RS02190, MCA_RS02195, MCA_RS02200, MCA_RS03300, MCA_RS03305, MCA_RS03310, MCA_RS09585 -> Mixed, incl. MotA/TolQ/ExbB proton channel, and TonB, C-terminal
MCA_RS02185, MCA_RS02190, MCA_RS02195, MCA_RS02200, MCA_RS03300, MCA_RS03305, MCA_RS03310 -> Mixed, incl. TonB, C-terminal, and MotA/TolQ/ExbB proton channel
MCA_RS02160, MCA_RS02165, exbB2, MCA_RS02175, MCA_RS02180 -> MotA/TolQ/ExbB proton channel, and Signal-anchor
MCA_RS03135, MCA_RS03140, MCA_RS03150, MCA_RS03160, MCA_RS11450 -> Mixed, incl. TonB, C-terminal, and Biopolymer transport protein ExbD/TolR
rplK, rplA, rplJ, rplL, rpoB, rpoC -> Large ribosomal subunit rRNA binding, and RNA polymerase
tolQ, tolR, tolB, pal, cpoB -> Mixed, incl. Protein import, and Toxin transport
djlA, cca, MCA_RS00115, apaH, MCA_RS00855, MCA_RS00860, MCA_RS00865, MCA_RS00870, MCA_RS00875, MCA_RS16180, ygfZ, apaG, dsbC, alaC, murU, MCA_RS02980, lptD, surA, pdxA, ksgA, bamC, MCA_RS03985, comL, MCA_RS06590, rlpB, MCA_RS07155, MCA_RS08335, lolA, sspB, sspA, MCA_RS09630, mlaD, mlaE, MCA_RS09645, vacJ, MCA_RS10455, bamA, MCA_RS12400, dsbA, smpA, MCA_RS12850, lolD, pepP, MCA_RS13560, MCA_RS13670, smg, dsbB -> Mixed, incl. ABC transporters, and Membrane assembly
djlA, cca, MCA_RS00115, apaH, ygfZ, apaG, dsbC, alaC, murU, MCA_RS02980, lptD, surA, pdxA, ksgA, bamC, comL, MCA_RS06590, rlpB, MCA_RS07155, MCA_RS08335, lolA, sspB, sspA, MCA_RS10455, bamA, MCA_RS12400, dsbA, smpA, MCA_RS12850, lolD, pepP, MCA_RS13560, smg, dsbB -> Mixed, incl. Membrane assembly, and Lipoprotein transport
djlA, apaH, ygfZ, apaG, alaC, murU, MCA_RS02980, lptD, surA, pdxA, ksgA, bamC, comL, rlpB, MCA_RS07155, MCA_RS08335, lolA, bamA, smpA, MCA_RS12850, lolD -> Mixed, incl. Membrane assembly, and Lipoprotein transport
djlA, murU, MCA_RS02980, lptD, surA, pdxA, ksgA -> Mixed, incl. Membrane assembly, and Cobalt ion binding
bamC, comL, rlpB, MCA_RS07155, MCA_RS08335, lolA, bamA, smpA, MCA_RS12850, lolD -> Localization within membrane, and FtsX-like permease family
bamC, comL, MCA_RS08335, bamA, smpA -> Protein insertion into membrane, and Cell outer membrane
cca, MCA_RS00115, dsbC, MCA_RS06590, sspB, sspA, MCA_RS10455, MCA_RS12400, dsbA, pepP, MCA_RS13560, smg, dsbB -> Mixed, incl. Periplasm, and Peptidase M24
MCA_RS10455, MCA_RS12400, pepP, MCA_RS13560, smg -> Mixed, incl. Peptidase M24, and Ubiquinone metabolic process
MCA_RS00855, MCA_RS00860, MCA_RS00865, MCA_RS00870, MCA_RS00875, MCA_RS16180, MCA_RS03985, MCA_RS09630, mlaD, mlaE, MCA_RS09645, vacJ, MCA_RS13670 -> ABC transporters, and Fatty acid desaturase
MCA_RS09630, mlaD, mlaE, MCA_RS09645, MCA_RS13670 -> Mixed, incl. MlaC protein, and Permease MlaE
MCA_RS00855, MCA_RS00860, MCA_RS00865, MCA_RS00870, MCA_RS00875 -> Mixed, incl. Permease MlaE, and Fatty acid desaturase
slyD, mreB, mreC, mreD, mrdA, rodA, MCA_RS00525, MCA_RS00535, mgtE, lipB, lipA, MCA_RS00555, mpl, MCA_RS01415, mrcA, MCA_RS06295, murI, murF, MCA_RS06715, MCA_RS06905, pbpC, mrcB, murA, MCA_RS09825, MCA_RS09925, MCA_RS09930, mviN, ribF, lspA, MCA2255, ftsZ, ftsA, ftsQ, ddL, murB, murC, murG, ftsW, murD, mraY, murE, ftsI, ftsL, rsmH, mraZ, ligA, MCA_RS11965, ftsB, MCA_RS13565, MCA_RS15025, minC, minD, minE, MCA_RS15050, MCA_RS15150 -> Mixed, incl. Regulation of cell shape, and Cytokinesis
